Coenzyme metabolism > tetrahydrofolate metabolism > gamma-glutamyl hydrolase (GGH)
Zea mays, MapMan bin assignment (MapMan store resource 537)

Identifier: 7.5.8
Parent bin: Coenzyme metabolism > tetrahydrofolate metabolism

Genes assigned to this bin (1):
- LOC100274493 (uncharacterized LOC100274493)
